MapMan bin: Cytoskeleton organisation > microfilament network > actin polymerisation > formin actin filament elongation factor activities
Species: Oryza alta
Database: MapMan bin assignment (PLAZA 5.0)
Identifier: 20.2.2.6
Parent bin: Cytoskeleton organisation > microfilament network > actin polymerisation
Child terms with annotated genes: Cytoskeleton organisation > microfilament network > actin polymerisation > formin actin filament elongation factor activities > group-I formin (22); Cytoskeleton organisation > microfilament network > actin polymerisation > formin actin filament elongation factor activities > group-II formin (10)

Cytoskeleton organisation > microfilament network > actin polymerisation > formin actin filament elongation factor activities > group-I formin (22):
- GWHGAZTO001045
- GWHGAZTO006426
- GWHGAZTO007973
- GWHGAZTO016660
- GWHGAZTO020686
- GWHGAZTO022666
- GWHGAZTO029951
- GWHGAZTO032336
- GWHGAZTO044419
- GWHGAZTO048602
- GWHGAZTO052302
- GWHGAZTO058762
- GWHGAZTO060406
- GWHGAZTO068401
- GWHGAZTO072319
- GWHGAZTO077592
- GWHGAZTO079635
- GWHGAZTO081400
- GWHGAZTO091913
- GWHGAZTO092340
- GWHGAZTO095198
- GWHGAZTO098713

Cytoskeleton organisation > microfilament network > actin polymerisation > formin actin filament elongation factor activities > group-II formin (10):
GWHGAZTO007344 GWHGAZTO021233 GWHGAZTO028491 GWHGAZTO044852 GWHGAZTO047580 GWHGAZTO059670 GWHGAZTO072842 GWHGAZTO078177 GWHGAZTO092384 GWHGAZTO094242
